MapMan bin: Photosynthesis > photophosphorylation > cyclic electron flow > PGR5/PGRL1 complex > PGR5-like component
Species: Galdieria sulphuraria
Database: MapMan bin assignment (Mercator4 X4, Ensembl Plants 39)
Identifier: 1.1.6.1.1
Parent bin: Photosynthesis > photophosphorylation > cyclic electron flow > PGR5/PGRL1 complex

Genes assigned to this bin (1):
- Gasu_54960 (electron carrier protein (proton gradient regulation 5))
